Organism: Pan troglodytes

Ligands in cell-cell communication lists:
- EPHA1: listed by ConnectomeDB2025; inferred from the human pair; PMID 22568954
- EPHA10: listed by ConnectomeDB2025; inferred from the human pair; PMID 15777695
- EPHA2: listed by ConnectomeDB2025; inferred from the human pair; PMID 15777695, 22568954
- EPHA3: listed by ConnectomeDB2025; inferred from the human pair; PMID 22568954
- EPHA4: listed by ConnectomeDB2025; inferred from the human pair; PMID 22568954
- EPHA5: listed by ConnectomeDB2025; inferred from the human pair; PMID 22568954
- EPHA6: listed by ConnectomeDB2025; inferred from the human pair; PMID 22568954
- EPHA7: listed by ConnectomeDB2025; inferred from the human pair; PMID 22568954
- EPHA8: listed by ConnectomeDB2025; inferred from the human pair; PMID 22568954
- EPHB2: listed by ConnectomeDB2025; inferred from the human pair; PMID 22568954

Receptor: EFNA3